Organism: Hericium alpestre. Proteins placed by automatic annotation (unreviewed entries).

Member: glutamate synthase (NADH) (EC 1.4.1.14). Genes: EWM64_g3297 (A0A4Z0A314)
  2 L-glutamate + NAD(+) = L-glutamine + 2-oxoglutarate + NADH + H(+) [RHEA:13753]

Pathway: nitrogen metabolism (energy metabolism) in Hericium alpestre.
